Organism: Spirodela polyrhiza
Source: MapMan bin assignment (MapMan store resource 545)

Genes assigned to this bin (2):
- spipo18g0015800
- spipo14g0026300

MapMan bin: Cellular respiration > oxidative phosphorylation > NADH dehydrogenase complex > non-core modules > alpha subcomplex > component NDUFA3/B9
Identifier: 2.4.1.4.1.3
Parent bin: Cellular respiration > oxidative phosphorylation > NADH dehydrogenase complex > non-core modules > alpha subcomplex
